Inositol phosphate metabolism - Coriobacterium glomerans
KEGG pathway cgo00562
Organism: Coriobacterium glomerans (Prokaryotes > Bacteria > Actinomycetota > Coriobacterium)
The steps and any description are KEGG's general ones. This genome's genes are matched to them by orthology.
Only part of this genome's gene assignments is listed here.
Class: Metabolism > Carbohydrate metabolism

## Reactions
- Glycerone phosphate => D-Glyceraldehyde 3-phosphate. D-Glyceraldehyde 3-phosphate <=> Glycerone phosphate (R01015, EC 5.3.1.1). Catalysed by triosephosphate isomerase (TIM): Corgl_1253.
